Riboflavin biosynthesis in Chitinophaga ginsengisegetis

Class: Cofactor biosynthesis. Proteins placed by automatic annotation (unreviewed entries).

Sub-pathway: 2-hydroxy-3-oxobutyl phosphate from D-ribulose 5-phosphate
Step 1 of 1: 3,4-dihydroxy-2-butanone-4-phosphate synthase (EC 4.1.99.12); GTP cyclohydrolase II (EC 3.5.4.25). Genes: ribBA (SAMN05660461_1302, A0A1T5NEI5)
  D-ribulose 5-phosphate = (2S)-2-hydroxy-3-oxobutyl phosphate + formate + H(+) [RHEA:18457]
  GTP + 4 H2O = 2,5-diamino-6-hydroxy-4-(5-phosphoribosylamino)-pyrimidine + formate + 2 phosphate + 3 H(+) [RHEA:23704]

Sub-pathway: 5-amino-6-(D-ribitylamino)uracil from GTP
Step 2 of 4: diaminohydroxyphosphoribosylaminopyrimidine deaminase (EC 3.5.4.26); 5-amino-6-(5-phosphoribosylamino)uracil reductase (EC 1.1.1.193). Genes: SAMN05660461_3107 (A0A1T5NYW2)
  2,5-diamino-6-hydroxy-4-(5-phosphoribosylamino)-pyrimidine + H2O + H(+) = 5-amino-6-(5-phospho-D-ribosylamino)uracil + NH4(+) [RHEA:21868]
  5-amino-6-(5-phospho-D-ribitylamino)uracil + NADP(+) = 5-amino-6-(5-phospho-D-ribosylamino)uracil + NADPH + H(+) [RHEA:17845]

Sub-pathway: riboflavin from 2-hydroxy-3-oxobutyl phosphate and 5-amino-6-(D-ribitylamino)uracil
Step 1 of 2: 6,7-dimethyl-8-ribityllumazine synthase (EC 2.5.1.78). Genes: ribH (SAMN05660461_4642, A0A1T5P7R8)
  (2S)-2-hydroxy-3-oxobutyl phosphate + 5-amino-6-(D-ribitylamino)uracil = 6,7-dimethyl-8-(1-D-ribityl)lumazine + phosphate + 2 H2O + H(+) [RHEA:26152]
